Vancomycin resistance - Rhodospirillum rubrum ATCC 11170
KEGG pathway rru01502
Organism: Rhodospirillum rubrum ATCC 11170 (Prokaryotes > Bacteria > Alphaproteobacteria > Rhodospirillum)
Genes are placed on KEGG's reference pathway by orthology. The organism may not use every step.
Class: Human Diseases > Drug resistance: antimicrobial

[Genes]
Rru_A3762: Peptidase M15D, vanX D-ala-D-ala dipeptidase [K08641; EC 3.4.13.22]
Rru_A0947: D-alanine--D-alanine ligase [K01921; EC 6.3.2.4]
Rru_A0409: alanine racemase [K01775; EC 5.1.1.1]
Rru_A0954: UDP-N-acetylmuramoyl-tripeptide--D-alanyl-D-alanine ligase [K01929; EC 6.3.2.10]
Rru_A0953: Phospho-N-acetylmuramoyl-pentapeptide-transferase [K01000; EC 2.7.8.13]
Rru_A0950: UDP-N-acetylglucosamine--N-acetylmuramyl-(pentapeptide) pyrophosphoryl-undecaprenol N-acetylglucosamine transferase [K02563; EC 2.4.1.227]
